Organism: Hordeum vulgare
Source: MapMan bin assignment (PLAZA 5.0)

Photoreceptor (1):
Horvu_MOREX_3H01G128200

MapMan bin: External stimuli response > light > UV-A/blue light > PLP-mediated photoperception
Identifier: 26.1.2.4
Parent bin: External stimuli response > light > UV-A/blue light
Child terms with annotated genes: External stimuli response > light > UV-A/blue light > PLP-mediated photoperception > photoreceptor (PLP) (1)
